Nucleotide Salvage Pathway in Porphyrobacter donghaensis CCH1 A1
Subsystem of EMBL GEMs Porphyrobacter donghaensis CCH1 A1, a genome-scale metabolic model of Porphyrobacter donghaensis CCH1 A1. It holds 62 reactions and 38 genes.
The model file names no subsystems; reactions are grouped by the subsystem or pathway that their identifiers have in BiGG, VMH, KEGG or MetaCyc, so a group may be only a fragment of its pathway.

reaction | equation | compartment | EC | gene rule | PMID
ADK1: Adenylate kinase | AMP + ATP <-> 2 ADP | cytosol | 2.7.4.3 | WP_073975059.1 | -
ADK3: Adentylate kinase (GTP) | AMP + GTP <-> ADP + GDP | cytosol | 2.7.4.4 | WP_073975059.1 | -
ADNCYC: Adenylate cyclase | ATP -> CAMP + Diphosphate | cytosol | 4.6.1.1 | WP_073975600.1 | -
PDE1: 3',5'-cyclic-nucleotide phosphodiesterase | CAMP + H2O -> AMP + H+ | cytosol | 3.1.4.53 | WP_073974852.1 or WP_073975596.1 | -
ADNK1: Adenosine kinase | Adenosine + ATP -> ADP + AMP + H+ | cytosol | 2.7.1.74 | WP_073975059.1 | -
AMPN: AMP nucleosidase | AMP + H2O -> Adenine + Alpha-D-Ribose 5-phosphate | cytosol | 3.2.2.4 | WP_081095215.1 | -
ADD: Adenine deaminase | Adenine + H+ + H2O -> Hypoxanthine + Ammonium | cytosol | 3.5.4.2 | WP_073973397.1 | -
HXAND: Hypoxanthine dehydrogenase | H2O + Hypoxanthine + NAD+ -> H+ + NADH + Xanthine | cytosol | 1.17.1.4 | WP_073975879.1 or WP_073977441.1 | -
XAND: Xanthine dehydrogenase | H2O + NAD+ + Xanthine -> H+ + NADH + Urate | cytosol | 1.17.1.4 | WP_073975879.1 or WP_073977441.1 | -
ADPT: Adenine phosphoribosyltransferase | Adenine + 5-Phospho-alpha-D-ribose 1-diphosphate -> AMP + Diphosphate | cytosol | 2.4.2.8 | WP_073974688.1 | -
PUNP2: Purine-nucleoside phosphorylase (Deoxyadenosine) | Deoxyadenosine + Phosphate <-> 2-Deoxy-D-ribose 1-phosphate + Adenine | cytosol | 2.4.2.1 | - | -
DURIPP: Deoxyuridine phosphorylase | Deoxyuridine + Phosphate <-> 2-Deoxy-D-ribose 1-phosphate + Uracil | cytosol | 2.4.2.4 | - | -
PUNP4: Purine-nucleoside phosphorylase (Deoxyguanosine) | Deoxyguanosine + Phosphate <-> 2-Deoxy-D-ribose 1-phosphate + Guanine | cytosol | 2.4.2.4 | - | -
PYNP2r: Pyrimidine-nucleoside phosphorylase (uracil) | Phosphate + Uridine <-> Alpha-D-Ribose 1-phosphate + Uracil | cytosol | 2.4.2.3 | - | -
UPPRT: Uracil phosphoribosyltransferase | 5-Phospho-alpha-D-ribose 1-diphosphate + Uracil -> Diphosphate + UMP | cytosol | 2.4.2.9 | - | -
UMPK: UMP kinase | ATP + UMP <-> ADP + UDP | cytosol | 2.7.4.4 | WP_073975261.1 or WP_073975784.1 | -
ATPHs: ATP amine hydrolysis (spontaneous) | ATP + H+ + H2O -> ITP + Ammonium | cytosol | 3.5.4.18 | none (spontaneous) | -
ADK4: Adentylate kinase (ITP) | AMP + ITP <-> ADP + IDP | cytosol | - | WP_073975059.1 | -
NTPP9: Nucleoside triphosphate pyrophosphorylase (itp) | H2O + ITP -> H+ + IMP + Diphosphate | cytosol | 3.6.1.8 | WP_073974289.1 | -
CSND: Cytosine deaminase | Cytosine + H+ + H2O -> Ammonium + Uracil | cytosol | 3.5.4.1 | WP_073974392.1 | -
CYTD: Cytidine deaminase | Cytidine + H+ + H2O -> Ammonium + Uridine | cytosol | 3.5.4.5 | WP_073974658.1 | -
CYTK1: Cytidylate kinase (CMP) | ATP + CMP <-> ADP + CDP | cytosol | 2.7.4.25 | WP_073975261.1 or WP_073975784.1 | -
NDPK3: Nucleoside-diphosphate kinase (ATP:CDP) | ATP + CDP <-> ADP + CTP | cytosol | 2.7.4.6 | WP_017665770.1 | -
NTPP4: Nucleoside triphosphate pyrophosphorylase (ctp) | CTP + H2O -> CMP + H+ + Diphosphate | cytosol | 3.6.1.8 | WP_073974465.1 or WP_081096787.1 | -
RNDR3: Ribonucleoside-diphosphate reductase (CDP) | CDP + Reduced thioredoxin -> DCDP + H2O + Oxidized thioredoxin | cytosol | 1.17.4.1 | WP_073973072.1 | -
CYTK2: Cytidylate kinase (dCMP) | ATP + DCMP <-> ADP + DCDP | cytosol | 2.7.4.25 | WP_073975261.1 or WP_073975784.1 | -
NDPK7: Nucleoside-diphosphate kinase (ATP:dCDP) | ATP + DCDP <-> ADP + DCTP | cytosol | 2.7.4.6 | WP_017665770.1 | -
DCTPD: DCTP deaminase | DCTP + H+ + H2O -> DUTP + Ammonium | cytosol | 3.5.4.13 | WP_073974567.1 | -
DUTPDP: DUTP diphosphatase | DUTP + H2O -> DUMP + H+ + Diphosphate | cytosol | 3.6.1.23 | WP_073974758.1 | -
TMDS: Thymidylate synthase | DUMP + 5,10-Methylenetetrahydrofolate -> 7,8-Dihydrofolate + DTMP | cytosol | 2.1.1.45 | WP_017499943.1 or WP_073974955.1 | -
DTMPK: DTMP kinase | ATP + DTMP <-> ADP + DTDP | cytosol | 2.7.4.9 | WP_073977381.1 | -
NDPK4: Nucleoside-diphosphate kinase (ATP:dTDP) | ATP + DTDP <-> ADP + DTTP | cytosol | 2.7.4.6 | WP_017665770.1 | -
NTPP7: Nucleoside triphosphate pyrophosphorylase (dttp) | DTTP + H2O -> DTMP + H+ + Diphosphate | cytosol | 3.6.1.19 | WP_073974465.1 | -
URIDK2r: Uridylate kinase (dUMP) | ATP + DUMP <-> ADP + DUDP | cytosol | 2.7.4.9 | WP_073975784.1 | -
NDPK6: Nucleoside-diphosphate kinase (ATP:dUDP) | ATP + DUDP <-> ADP + DUTP | cytosol | 2.7.4.6 | WP_017665770.1 | -
NTPP3: Nucleoside triphosphate pyrophosphorylase (dctp) | DCTP + H2O -> DCMP + H+ + Diphosphate | cytosol | 3.6.1.65 | WP_073974465.1 or WP_081096787.1 | -
DCYTD: Deoxycytidine deaminase | Deoxycytidine + H+ + H2O -> Deoxyuridine + Ammonium | cytosol | 3.5.4.5 | WP_073974658.1 | -
DURIK1: Deoxyuridine kinase (ATP:Deoxyuridine) | ATP + Deoxyuridine -> ADP + DUMP + H+ | cytosol | 2.7.1.21 | WP_073977142.1 | -
DGUNC: Diguanylate cyclase | 2 GTP -> 2 Diphosphate + Cyclic diguanosine monophosphate | cytosol | - | WP_004213331.1 or WP_017665026.1 or WP_073973114.1 or WP_073973902.1 or WP_073974588.1 or WP_073977379.1 or WP_081095423.1 or WP_081095450.1 | -
GTPHs: GTP amine hydrolysis (spontaneous) | GTP + H+ + H2O -> Ammonium + XTP | cytosol | - | none (spontaneous) | -
NTPP11: Nucleoside triphosphate pyrophosphorylase (xtp) | H2O + XTP -> H+ + Diphosphate + Xanthosine 5'-phosphate | cytosol | 3.6.1.66 | WP_073974289.1 | -
INSH: Inosine hydrolase | H2O + Inosine -> Hypoxanthine + D-Ribose | cytosol | 3.2.2.8 | WP_081095563.1 | -
LDGUNPD: Linear diguanylate phosphodiesterase | H2O + 5-Phosphoguanylyl(3->5)guanosine -> 2 GMP + H+ | cytosol | - | - | -
GK1: Guanylate kinase (GMP:ATP) | ATP + GMP <-> ADP + GDP | cytosol | 2.7.4.8 | WP_073975434.1 or WP_073975656.1 | -
NDPK1: Nucleoside-diphosphate kinase (ATP:GDP) | ATP + GDP <-> ADP + GTP | cytosol | 2.7.4.6 | WP_017665770.1 | -
NDPK2: Nucleoside-diphosphate kinase (ATP:UDP) | ATP + UDP <-> ADP + UTP | cytosol | 2.7.4.6 | WP_017665770.1 | -
NTPP8: Nucleoside triphosphate pyrophosphorylase (utp) | H2O + UTP -> H+ + Diphosphate + UMP | cytosol | 3.6.1.8 | WP_073974465.1 | -
NNATr: Nicotinate-nucleotide adenylyltransferase | ATP + H+ + Nicotinate D-ribonucleotide <-> Deamino-NAD+ + Diphosphate | cytosol | 2.7.7.18 | WP_073973171.1 | -
NTPP2: Nucleoside triphosphate pyrophosphorylase (gtp) | GTP + H2O -> GMP + H+ + Diphosphate | cytosol | 3.6.1.8 | WP_073974465.1 or WP_081096787.1 | -
NTPP6: Nucleoside triphosphate pyrophosphorylase (atp) | ATP + H2O -> AMP + H+ + Diphosphate | cytosol | 3.6.1.8 | WP_073974465.1 | -
RNDR1: Ribonucleoside-diphosphate reductase (ADP) | ADP + Reduced thioredoxin -> DADP + H2O + Oxidized thioredoxin | cytosol | 1.17.4.1 | WP_073973072.1 | -
DADK: Deoxyadenylate kinase | ATP + DAMP <-> ADP + DADP | cytosol | 2.7.4.3 | WP_073975059.1 | -
NDPK8: Nucleoside-diphosphate kinase (ATP:dADP) | ATP + DADP <-> ADP + DATP | cytosol | 2.7.4.6 | WP_017665770.1 | -
NTPP5: Nucleoside triphosphate pyrophosphorylase (datp) | DATP + H2O -> DAMP + H+ + Diphosphate | cytosol | 3.6.1.19 | WP_073974465.1 or WP_073977773.1 | -
RNDR2: Ribonucleoside-diphosphate reductase (GDP) | GDP + Reduced thioredoxin -> DGDP + H2O + Oxidized thioredoxin | cytosol | 1.17.4.1 | WP_073973072.1 | -
DGK1: Deoxyguanylate kinase (dGMP:ATP) | ATP + DGMP <-> ADP + DGDP | cytosol | 2.7.4.8 | WP_073975434.1 or WP_073975656.1 | -
NDPK5: Nucleoside-diphosphate kinase (ATP:dGDP) | ATP + DGDP <-> ADP + DGTP | cytosol | 2.7.4.6 | WP_017665770.1 | -
NTPP1: Nucleoside triphosphate pyrophosphorylase (dgtp) | DGTP + H2O -> DGMP + H+ + Diphosphate | cytosol | 3.6.1.19 | WP_073974465.1 or WP_081096787.1 | -
NTPTP1: Nucleoside triphosphate tripolyhydrolase | DGTP + H2O -> Deoxyguanosine + Inorganic triphosphate | cytosol | 3.1.5.1 | WP_073973276.1 | -
RNDR4: Ribonucleoside-diphosphate reductase (UDP) | Reduced thioredoxin + UDP -> DUDP + H2O + Oxidized thioredoxin | cytosol | 1.17.4.1 | WP_073973072.1 | -
TMDK1: Thymidine kinase (ATP:thymidine) | ATP + Thymidine -> ADP + DTMP + H+ | cytosol | 2.7.1.21 | WP_073977142.1 | -
XTSNH: Xanthosine hydrolase | H2O + Xanthosine -> D-Ribose + Xanthine | cytosol | 3.2.2.1 | WP_081095563.1 | -